Organism: Paenimyroides ummariense. Proteins placed by automatic annotation (unreviewed entries).

Sub-pathway: 5-aminolevulinate from L-glutamyl-tRNA(Glu)
Step 1 of 2: glutamyl-tRNA reductase (EC 1.2.1.70). Genes: hemA (SAMN05421741_101220, A0A1I4WHI0)
  (S)-4-amino-5-oxopentanoate + tRNA(Glu) + NADP(+) = L-glutamyl-tRNA(Glu) + NADPH + H(+) [RHEA:12344]
Step 2 of 2: glutamate-1-semialdehyde 2,1-aminomutase (EC 5.4.3.8). Genes: hemL (SAMN05421741_11041, A0A1I5BKX9)
  (S)-4-amino-5-oxopentanoate = 5-aminolevulinate [RHEA:14265]

Sub-pathway: coproporphyrinogen-III from 5-aminolevulinate
Step 1 of 4: porphobilinogen synthase (EC 4.2.1.24). Genes: SAMN05421741_101211 (A0A1I4WGS8)
  2 5-aminolevulinate = porphobilinogen + 2 H2O + H(+) [RHEA:24064]
Step 4 of 4: uroporphyrinogen decarboxylase (EC 4.1.1.37). Genes: hemE (SAMN05421741_101217, A0A1I4WG73)
  uroporphyrinogen III + 4 H(+) = coproporphyrinogen III + 4 CO2 [RHEA:19865]

Sub-pathway: protoporphyrin-IX from protoporphyrinogen-IX
Step 1 of 1. Genes: SAMN05421741_101223 (A0A1I4WGJ0)
  protoporphyrinogen IX + 3 A = protoporphyrin IX + 3 AH2 [RHEA:62000]

Pathway: protoporphyrin-IX biosynthesis (porphyrin-containing compound metabolism) in Paenimyroides ummariense.
